Organism: Secale cereale
Source: MapMan bin assignment (PLAZA 5.0)

Genes assigned to this bin (2):
- GWHGASIY039954
- GWHGASIY019107

MapMan bin: Protein biosynthesis > organelle machinery > mitochondrial ribosome > large ribosomal subunit proteome > component mtRPL19
Identifier: 17.7.1.1.18
Parent bin: Protein biosynthesis > organelle machinery > mitochondrial ribosome > large ribosomal subunit proteome
